Organism: Peptoniphilus faecalis. Proteins placed by automatic annotation (unreviewed entries).

Member: formate--tetrahydrofolate ligase (EC 6.3.4.3). Genes: fhs (BIV18_04400, A0A1U7LZJ8)
  (6S)-5,6,7,8-tetrahydrofolate + formate + ATP = (6R)-10-formyltetrahydrofolate + ADP + phosphate [RHEA:20221]
Member: methylenetetrahydrofolate dehydrogenase (NADP(+)) (EC 1.5.1.5); methenyltetrahydrofolate cyclohydrolase (EC 3.5.4.9). Genes: folD (BIV18_05380, A0A1U7M010)
  (6R)-5,10-methylene-5,6,7,8-tetrahydrofolate + NADP(+) = (6R)-5,10-methenyltetrahydrofolate + NADPH [RHEA:22812]
  (6R)-5,10-methenyltetrahydrofolate + H2O = (6R)-10-formyltetrahydrofolate + H(+) [RHEA:23700]

Pathway: tetrahydrofolate interconversion (one-carbon metabolism) in Peptoniphilus faecalis.
